Organism: Oryza alta
Source: MapMan bin assignment (PLAZA 5.0)

Genes assigned to this bin (4):
GWHGAZTO053421 GWHGAZTO032953 GWHGAZTO041042 GWHGAZTO082004

MapMan bin: Phytohormone action > auxin > biosynthesis > indole-3-pyruvic acid (IPyA) pathway > tryptophan aminotransferase
Identifier: 11.2.1.1.1
Parent bin: Phytohormone action > auxin > biosynthesis > indole-3-pyruvic acid (IPyA) pathway
